Organism: Candidatus Hydrogenisulfobacillus filiaventi. Proteins placed by automatic annotation (unreviewed entries).

Sub-pathway: N(2)-acetyl-L-ornithine from L-glutamate
Step 1 of 4: amino-acid N-acetyltransferase (EC 2.3.1.1); glutamate N-acetyltransferase (EC 2.3.1.35). Genes: argJ (R50_2303, A0A6F8ZJM9)
  L-glutamate + acetyl-CoA = N-acetyl-L-glutamate + CoA + H(+) [RHEA:24292]
  N(2)-acetyl-L-ornithine + L-glutamate = N-acetyl-L-glutamate + L-ornithine [RHEA:15349]
Step 3 of 4: N-acetyl-gamma-glutamyl-phosphate reductase (EC 1.2.1.38). Genes: argC (R50_2304, A0A6F8ZJF0)
  N-acetyl-L-glutamate 5-semialdehyde + phosphate + NADP(+) = N-acetyl-L-glutamyl 5-phosphate + NADPH + H(+) [RHEA:21588]

Sub-pathway: carbamoyl phosphate from bicarbonate
Step 1 of 1: carbamoyl-phosphate synthase (glutamine-hydrolyzing) (EC 6.3.5.5). Genes: pyrAA (R50_0985, A0A6F8ZEY0)
  hydrogencarbonate + L-glutamine + 2 ATP + H2O = carbamoyl phosphate + L-glutamate + 2 ADP + phosphate + 2 H(+) [RHEA:18633]
  L-glutamine + H2O = L-glutamate + NH4(+) [RHEA:15889]
Step 1 of 1: carbamoyl-phosphate synthase (glutamine-hydrolyzing) (EC 6.3.5.5); carbamoyl-phosphate synthase (ammonia) (EC 6.3.4.16). Genes: pyrAB (R50_0986, A0A6F8ZGA1)
  hydrogencarbonate + L-glutamine + 2 ATP + H2O = carbamoyl phosphate + L-glutamate + 2 ADP + phosphate + 2 H(+) [RHEA:18633]
  hydrogencarbonate + NH4(+) + 2 ATP = carbamoyl phosphate + 2 ADP + phosphate + 2 H(+) [RHEA:18029]

Sub-pathway: L-arginine from L-ornithine and carbamoyl phosphate
Step 2 of 3: argininosuccinate synthase (EC 6.3.4.5). Genes: argG (R50_2300, A0A6F8ZIH9)
  L-citrulline + L-aspartate + ATP = 2-(N(omega)-L-arginino)succinate + AMP + diphosphate + H(+) [RHEA:10932]
Step 3 of 3: argininosuccinate lyase (EC 4.3.2.1). Genes: argH (R50_2299, A0A6F8ZJ43)
  2-(N(omega)-L-arginino)succinate = fumarate + L-arginine [RHEA:24020]

Not placed at a step:
Other members. Genes: argR (R50_1152, A0A6F8ZFY1)

Pathway: L-arginine biosynthesis (amino-acid biosynthesis) in Candidatus Hydrogenisulfobacillus filiaventi.
